A KEGG organism pathway
Organism: Vibrio kanaloae (Prokaryotes > Bacteria > other Gammaproteobacteria > Vibrio)
Derived from the reference map by orthology, which does not show that the pathway is active here.

[Reaction sequence 1 (genes listed for only part of it)]
1. D-Glyceraldehyde 3-phosphate + Pyruvate <=> 1-Deoxy-D-xylulose 5-phosphate. Pyruvate + D-Glyceraldehyde 3-phosphate <=> 1-Deoxy-D-xylulose 5-phosphate + CO2 (R05636, EC 2.2.1.7). Catalysed by 1-deoxy-D-xylulose-5-phosphate synthase: dxs (BTD91_03040).
2. 1-Deoxy-D-xylulose 5-phosphate => 2-C-Methyl-D-erythritol 4-phosphate. 2-C-Methyl-D-erythritol 4-phosphate + NADP+ <=> 1-Deoxy-D-xylulose 5-phosphate + NADPH + H+ (R05688, EC 1.1.1.267). Catalysed by 1-deoxy-D-xylulose-5-phosphate reductoisomerase: ispC (BTD91_02780).
3. 2-C-Methyl-D-erythritol 4-phosphate => 4-(Cytidine 5'-diphospho)-2-C-methyl-D-erythritol. 2-C-Methyl-D-erythritol 4-phosphate + CTP <=> 4-(Cytidine 5'-diphospho)-2-C-methyl-D-erythritol + Diphosphate (R05633, EC 2.7.7.60). Catalysed by 2-C-methyl-D-erythritol 4-phosphate cytidylyltransferase: ispD (BTD91_08775).
4. 4-(Cytidine 5'-diphospho)-2-C-methyl-D-erythritol => 2-Phospho-4-(cytidine 5'-diphospho)-2-C-methyl-D-erythritol. 4-(Cytidine 5'-diphospho)-2-C-methyl-D-erythritol + ATP <=> 2-Phospho-4-(cytidine 5'-diphospho)-2-C-methyl-D-erythritol + ADP (R05634, EC 2.7.1.148). Catalysed by 4-diphosphocytidyl-2-C-methyl-D-erythritol kinase: ispE (BTD91_10235).
5. 2-Phospho-4-(cytidine 5'-diphospho)-2-C-methyl-D-erythritol => 2-C-Methyl-D-erythritol 2,4-cyclodiphosphate. 2-Phospho-4-(cytidine 5'-diphospho)-2-C-methyl-D-erythritol <=> 2-C-Methyl-D-erythritol 2,4-cyclodiphosphate + CMP (R05637, EC 4.6.1.12). Catalysed by 2-C-methyl-D-erythritol 2,4-cyclodiphosphate synthase: ispF (BTD91_08780).
6. 2-C-Methyl-D-erythritol 2,4-cyclodiphosphate => 1-Hydroxy-2-methyl-2-butenyl 4-diphosphate. 2-C-Methyl-D-erythritol 2,4-cyclodiphosphate + 2 Reduced ferredoxin <=> 1-Hydroxy-2-methyl-2-butenyl 4-diphosphate + H2O + 2 Oxidized ferredoxin (R08689, EC 1.17.7.1). Catalysed by (E)-4-hydroxy-3-methylbut-2-enyl-diphosphate synthase: ispG (BTD91_03300). Alternatively: 1-Hydroxy-2-methyl-2-butenyl 4-diphosphate + H2O + Oxidized flavodoxin <=> 2-C-Methyl-D-erythritol 2,4-cyclodiphosphate + Reduced flavodoxin (R10859, EC 1.17.7.3). Catalysed by (E)-4-hydroxy-3-methylbut-2-enyl-diphosphate synthase: ispG.
7. 1-Hydroxy-2-methyl-2-butenyl 4-diphosphate => Isopentenyl diphosphate. 1-Hydroxy-2-methyl-2-butenyl 4-diphosphate + 2 Reduced ferredoxin + 2 H+ <=> Isopentenyl diphosphate + 2 Oxidized ferredoxin + H2O (R05884, EC 1.17.7.4). Catalysed by 4-hydroxy-3-methylbut-2-en-1-yl diphosphate reductase: ispH (BTD91_03655).
8. Isopentenyl diphosphate <=> Dimethylallyl diphosphate. Reaction R01123. No gene is listed for this step.

[Reaction sequence 2 (genes listed for only part of it)]
1. Dimethylallyl diphosphate + Isopentenyl diphosphate => Geranyl diphosphate. Dimethylallyl diphosphate + Isopentenyl diphosphate <=> Diphosphate + Geranyl diphosphate (R01658, EC 2.5.1.1). Catalysed by farnesyl diphosphate synthase: ispA (BTD91_03035).
2. Geranyl diphosphate + Isopentenyl diphosphate => trans,trans-Farnesyl diphosphate. Geranyl diphosphate + Isopentenyl diphosphate <=> Diphosphate + trans,trans-Farnesyl diphosphate (R02003, EC 2.5.1.10). Catalysed by farnesyl diphosphate synthase: ispA.
3. trans,trans-Farnesyl diphosphate + Isopentenyl diphosphate => Geranylgeranyl diphosphate. Reaction R02061. No gene is listed for this step.

[Further reactions]
  Acetyl-CoA <=> Acetoacetyl-CoA. 2 Acetyl-CoA <=> CoA + Acetoacetyl-CoA (R00238, EC 2.3.1.9). Catalysed by acetyl-CoA C-acetyltransferase: BTD91_19630.
  (S)-3-Hydroxy-3-methylglutaryl-CoA => (R)-Mevalonate. (R)-Mevalonate + CoA + 2 NADP+ <=> (S)-3-Hydroxy-3-methylglutaryl-CoA + 2 NADPH + 2 H+ (R02082, EC 1.1.1.34). Catalysed by hydroxymethylglutaryl-CoA reductase (NADPH): BTD91_14925.
  trans-Anhydromevalonate 5-phosphate => Isopentenyl phosphate. trans-Anhydromevalonate 5-phosphate <=> Isopentenyl phosphate + CO2 (R12895, EC 4.1.1.126). Catalysed by flavin prenyltransferase: BTD91_08100.
  1-Hydroxy-2-methyl-2-butenyl 4-diphosphate => Dimethylallyl diphosphate. Dimethylallyl diphosphate + 2 Oxidized ferredoxin + H2O <=> 1-Hydroxy-2-methyl-2-butenyl 4-diphosphate + 2 Reduced ferredoxin + 2 H+ (R08210, EC 1.17.7.4). Catalysed by 4-hydroxy-3-methylbut-2-en-1-yl diphosphate reductase: ispH.
  trans,trans-Farnesyl diphosphate => di-trans,poly-cis-Undecaprenyl diphosphate. trans,trans-Farnesyl diphosphate + 8 Isopentenyl diphosphate <=> di-trans,poly-cis-Undecaprenyl diphosphate + 8 Diphosphate (R06447, EC 2.5.1.31). Catalysed by undecaprenyl diphosphate synthase: BTD91_02790.
  trans,trans-Farnesyl diphosphate => all-trans-Octaprenyl diphosphate. trans,trans-Farnesyl diphosphate + 5 Isopentenyl diphosphate <=> all-trans-Octaprenyl diphosphate + 5 Diphosphate (R09248, EC 2.5.1.90). Catalysed by octaprenyl-diphosphate synthase: ispB (BTD91_04605).

This pathway is Terpenoid backbone biosynthesis - Vibrio kanaloae.
KEGG pathway vka00900
Class: Metabolism > Metabolism of terpenoids and polyketides
